Organism: Corynebacterium renale. Proteins placed by automatic annotation (unreviewed entries).

Sub-pathway: 2-hydroxy-3-oxobutyl phosphate from D-ribulose 5-phosphate
Step 1 of 1: 3,4-dihydroxy-2-butanone-4-phosphate synthase (EC 4.1.99.12); GTP cyclohydrolase II (EC 3.5.4.25). Genes: ribBA (ATK06_1781, A0A2A9DRQ7)
  D-ribulose 5-phosphate = (2S)-2-hydroxy-3-oxobutyl phosphate + formate + H(+) [RHEA:18457]
  GTP + 4 H2O = 2,5-diamino-6-hydroxy-4-(5-phosphoribosylamino)-pyrimidine + formate + 2 phosphate + 3 H(+) [RHEA:23704]

Sub-pathway: 5-amino-6-(D-ribitylamino)uracil from GTP
Step 2 of 4: diaminohydroxyphosphoribosylaminopyrimidine deaminase (EC 3.5.4.26); 5-amino-6-(5-phosphoribosylamino)uracil reductase (EC 1.1.1.193). Genes: ATK06_1779 (A0A2A9DRW3)
  2,5-diamino-6-hydroxy-4-(5-phosphoribosylamino)-pyrimidine + H2O + H(+) = 5-amino-6-(5-phospho-D-ribosylamino)uracil + NH4(+) [RHEA:21868]
  5-amino-6-(5-phospho-D-ribitylamino)uracil + NADP(+) = 5-amino-6-(5-phospho-D-ribosylamino)uracil + NADPH + H(+) [RHEA:17845]

Sub-pathway: riboflavin from 2-hydroxy-3-oxobutyl phosphate and 5-amino-6-(D-ribitylamino)uracil
Step 1 of 2: 6,7-dimethyl-8-ribityllumazine synthase (EC 2.5.1.78). Genes: ribH (ATK06_1782, A0A2A9DPZ5)
  (2S)-2-hydroxy-3-oxobutyl phosphate + 5-amino-6-(D-ribitylamino)uracil = 6,7-dimethyl-8-(1-D-ribityl)lumazine + phosphate + 2 H2O + H(+) [RHEA:26152]

Pathway: riboflavin biosynthesis (cofactor biosynthesis) in Corynebacterium renale.
